Gut microbiome atlas model msp_0210: Alanine, aspartate and glutamate metabolism
Organism: unclassified Ruminococcus (metagenomic species pangenome msp_0210)
16 reactions.
The model file names no subsystems; reactions are grouped by the subsystem or pathway that their identifiers have in BiGG, VMH, KEGG or MetaCyc, so a group may be only a fragment of its pathway.

1. 2-Oxoglutaramate amidohydrolase, EC 3.5.1.3
   H2O + 2-Oxoglutaramate -> NH3 + 2-Oxoglutarate  (cytosol)

2. L-Glutamate:NADP+ oxidoreductase (transaminating), EC 1.4.1.13
   NADPH + 2-Oxoglutarate + L-Glutamine + H+ -> NADP + 2 L-Glutamate  (cytosol)

3. L-Glutamate:ammonia ligase (ADP-forming), EC 6.3.1.2
   ATP + NH3 + L-Glutamate -> ADP + Phosphate + L-Glutamine + H+  (cytosol)

4. L-Glutamine amidohydrolase, EC 3.5.1.2, 3.5.1.38, 6.3.5.5
   H2O + L-Glutamine -> NH3 + L-Glutamate  (cytosol)

5. 4-Aminobutanoate:2-oxoglutarate aminotransferase, EC 2.6.1.19
   2-Oxoglutarate + GABA <-> L-Glutamate + 4-Oxobutanoate  (cytosol)

6. Succinate-semialdehyde:NAD+ oxidoreductase, EC 1.2.1.16, 1.2.1.24
   H2O + NAD + 4-Oxobutanoate -> NADH + Succinate + 2 H+  (cytosol)

7. Succinate-semialdehyde:NADP+ oxidoreductase, EC 1.2.1.16
   H2O + NADP + 4-Oxobutanoate -> NADPH + Succinate + 2 H+  (cytosol)

8. L-aspartate:L-glutamine amido-ligase (AMP-forming), EC 6.3.5.4
   H2O + ATP + L-Aspartate + L-Glutamine -> PPi + AMP + L-Glutamate + L-Asparagine  (cytosol)

9. L-Asparagine amidohydrolase, EC 3.5.1.1, 3.5.1.38
   H2O + L-Asparagine -> NH3 + L-Aspartate  (cytosol)

10. L-Aspartic acid:oxygen oxidoreductase (deaminating), EC 1.4.3.2, 1.4.3.16
   H2O + O2 + L-Aspartate -> NH3 + H2O2 + Oxaloacetate  (cytosol)

11. L-Aspartate ammonia-lyase, EC 3.5.1.38, 4.3.1.1
   L-Aspartate -> NH3 + Fumarate  (cytosol)

12. L-Citrulline:L-aspartate ligase (AMP-forming), EC 6.3.4.5
   ATP + L-Aspartate + Citrulline <-> PPi + AMP + L-Argininosuccinate  (cytosol)

13. N-(L-Argininosuccinate) arginie-lyase, EC 4.3.2.1
   L-Argininosuccinate -> L-Arginine + Fumarate  (cytosol)

14. L-Glutamine:D-fructose-6-phosphate aminotransferase (hexose, EC 2.6.1.16
   L-Glutamine + D-fructose-6-phosphate -> L-Glutamate + D-Glucosamine phosphate  (cytosol)

15. L-Glutamate:NADP+ oxidoreductase (deaminating), EC 1.4.1.3, 1.4.1.4
   NADPH + NH3 + 2-Oxoglutarate + H+ -> H2O + NADP + L-Glutamate  (cytosol)

16. 2-Oxosuccinamate amidohydrolase, EC 3.5.1.3
   H2O + 2-Oxosuccinamate -> NH3 + Oxaloacetate  (cytosol)